A KEGG organism pathway
Organism: Francisella cf. novicida Fx1 (Prokaryotes > Bacteria > other Gammaproteobacteria > Francisella)
Genes are placed on KEGG's reference pathway by orthology. The organism may not use every step.

[Reactions]
  2-Oxo-3-hydroxy-4-phosphobutanoate <=> O-Phospho-4-hydroxy-L-threonine. O-Phospho-4-hydroxy-L-threonine + 2-Oxoglutarate <=> 2-Oxo-3-hydroxy-4-phosphobutanoate + L-Glutamate (R05085, EC 2.6.1.52). Catalysed by phosphoserine aminotransferase: FNFX1_0989.
  D-Ribose 5-phosphate + D-Glyceraldehyde 3-phosphate + L-Glutamine => Pyridoxal phosphate. D-Ribose 5-phosphate + D-Glyceraldehyde 3-phosphate + L-Glutamine <=> Pyridoxal phosphate + L-Glutamate + 3 H2O + Orthophosphate (R10089, EC 4.3.3.6). Catalysed by pyridoxal 5'-phosphate synthase pdxS subunit: FNFX1_0594; pyridoxal 5'-phosphate synthase pdxT subunit: FNFX1_0595.
  O-Phospho-4-hydroxy-L-threonine => 4-Hydroxy-L-threonine. O-Phospho-4-hydroxy-L-threonine + H2O <=> 4-Hydroxy-L-threonine + Orthophosphate (R05086, EC 4.2.3.1). Catalysed by threonine synthase: FNFX1_0514, FNFX1_1086.
  Pyridoxal => Pyridoxal phosphate. ATP + Pyridoxal <=> ADP + Pyridoxal phosphate (R00174, EC 2.7.1.35). Catalysed by pyridoxine kinase: FNFX1_0200.
  Pyridoxine => Pyridoxine phosphate. ATP + Pyridoxine <=> ADP + Pyridoxine phosphate (R01909, EC 2.7.1.35). Catalysed by pyridoxine kinase: FNFX1_0200.
  Pyridoxamine => Pyridoxamine phosphate. ATP + Pyridoxamine <=> ADP + Pyridoxamine phosphate (R02493, EC 2.7.1.35). Catalysed by pyridoxine kinase: FNFX1_0200.

Name of this pathway: Vitamin B6 metabolism - Francisella cf. novicida Fx1
KEGG pathway fcf00750
Class: Metabolism > Metabolism of cofactors and vitamins

[Modules complete in this genome]
  Pyridoxal phosphate biosynthesis, R5P + glyceraldehyde-3P + glutamine => pyridoxal-P (M00916)
